Hypericibacter-adhaerens (paromita98/RECONSTRUCTION-OF-GENOME-SCALE-METABOLIC-MODEL): glycogen degradation II
Organism: Hypericibacter adhaerens
8 reactions and 1 gene.

1. ATP:D-glucose 6-phosphotransferase, EC 2.7.1.1, 2.7.1.2
   D-Glucose + ATP → H+ + ADP + D-glucose-6-phosphate  (cytosol)
   Genes: NZ_CP042582_1_3193276_3194184

2. alpha-D-Glucose 1-phosphate 1,6-phosphomutase, EC 5.4.2.2, 2.7.5.1
   Glucose-1-phosphate ⇌ D-glucose-6-phosphate  (cytosol)

3. D-Ribose 1,5-phosphomutase, EC 5.4.2.2, 2.7.5.1
   Ribose 1-phosphate ⇌ ribose-5-phosphate  (cytosol)

4. ATP:beta-D-glucose 6-phosphotransferase, EC 2.7.1.1, 2.7.1.2
   ATP + beta-D-Glucose → H+ + ADP + beta-D-Glucose 6-phosphate  (cytosol)
   Genes: NZ_CP042582_1_3193276_3194184

5. alpha-D-glucose 1,6-phosphomutase, EC 5.4.2.2, 2.7.5.1
   Glucose-1-phosphate ⇌ beta-D-Glucose 6-phosphate  (cytosol)

6. alpha-D-Hexose 1-phosphate 1,6-phosphomutase, EC 5.4.2.2, 2.7.5.1
   alpha-D-Hexose 1-phosphate ⇌ alpha-D-Hexose 6-phosphate  (cytosol)

7. D-Ribose 1,5-phosphomutase, EC 5.4.2.2, 2.7.5.1
   Ribose 1-phosphate ⇌ alpha-D-Ribose 5-phosphate  (cytosol)

8. ATP:alpha-D-glucose 6-phosphotransferase, EC 2.7.1.1, 2.7.1.2
   ATP + ALPHA-D-GLUCOSE → H+ + ADP + 6-O-phosphonato-alpha-D-glucopyranose  (cytosol)
   Genes: NZ_CP042582_1_3193276_3194184